Organism: Exidia glandulosa HHB12029. Proteins placed by automatic annotation (unreviewed entries).

Sub-pathway: 2-hydroxy-3-oxobutyl phosphate from D-ribulose 5-phosphate
Step 1 of 1: 3,4-dihydroxy-2-butanone-4-phosphate synthase (EC 4.1.99.12). Genes: EXIGLDRAFT_641249 (A0A165M3X8)
  D-ribulose 5-phosphate = (2S)-2-hydroxy-3-oxobutyl phosphate + formate + H(+) [RHEA:18457]

Sub-pathway: riboflavin from 2-hydroxy-3-oxobutyl phosphate and 5-amino-6-(D-ribitylamino)uracil
Step 1 of 2: 6,7-dimethyl-8-ribityllumazine synthase (EC 2.5.1.78). Genes: EXIGLDRAFT_680011 (A0A165EPF3), EXIGLDRAFT_671280 (A0A165KCP1)
  (2S)-2-hydroxy-3-oxobutyl phosphate + 5-amino-6-(D-ribitylamino)uracil = 6,7-dimethyl-8-(1-D-ribityl)lumazine + phosphate + 2 H2O + H(+) [RHEA:26152]

Pathway: riboflavin biosynthesis (cofactor biosynthesis) in Exidia glandulosa HHB12029.
